MapMan bin: Cellular respiration > oxidative phosphorylation > cytochrome c reductase complex > component QCR8
Species: Setaria viridis
Database: MapMan bin assignment (PLAZA 5.0)
Identifier: 2.4.3.7
Parent bin: Cellular respiration > oxidative phosphorylation > cytochrome c reductase complex

Genes assigned to this bin (1):
- LOC140222450 (cytochrome b-c1 complex subunit 8-2, mitochondrial-like)
